Coenzyme A biosynthesis in Rhodophyticola porphyridii

Class: Cofactor biosynthesis. Proteins placed by automatic annotation (unreviewed entries).

Sub-pathway: CoA from (R)-pantothenate
Step 1 of 5: pantothenate kinase (EC 2.7.1.33). Genes: coaX (D9R08_04820, A0A3L9Y2A8)
  (R)-pantothenate + ATP = (R)-4'-phosphopantothenate + ADP + H(+) [RHEA:16373]
Step 3 of 5: phosphopantothenoylcysteine decarboxylase (EC 4.1.1.36); phosphopantothenate--cysteine ligase (CTP) (EC 6.3.2.5). Genes: coaBC (D9R08_02525, A0A3L9Y4Y0)
  N-[(R)-4-phosphopantothenoyl]-L-cysteine + H(+) = (R)-4'-phosphopantetheine + CO2 [RHEA:16793]
  (R)-4'-phosphopantothenate + L-cysteine + CTP = N-[(R)-4-phosphopantothenoyl]-L-cysteine + CMP + diphosphate + H(+) [RHEA:19397]
Step 4 of 5: pantetheine-phosphate adenylyltransferase (EC 2.7.7.3). Genes: coaD (D9R08_10960, A0A3L9Y4J6)
  (R)-4'-phosphopantetheine + ATP + H(+) = 3'-dephospho-CoA + diphosphate [RHEA:19801]
Step 5 of 5: dephospho-CoA kinase (EC 2.7.1.24). Genes: coaE (D9R08_08500, A0A3L9Y5S2)
  3'-dephospho-CoA + ATP = ADP + CoA + H(+) [RHEA:18245]
